Ligand: MMP14
Organism: Canis lupus familiaris

Receptors in cell-cell communication lists:
- FLT1: listed by ConnectomeDB2025; inferred from the human pair; PMID 26284550, 27327585